Multi-process regulation > circadian clock system > regulatory protein (FIO1)
Solanum lycopersicum, MapMan bin assignment (MapMan store resource 539)

Identifier: 27.1.8
Parent bin: Multi-process regulation > circadian clock system

Genes assigned to this bin (1):
- Solyc01g098460
